# RNA processing > RNA modification > snRNA maturation > DSP snRNA processing complex > component DSP2

Organism: Solanum lycopersicum
Source: MapMan bin assignment (MapMan store resource 539)

Genes assigned to this bin (2):
- Solyc12g010650
- LOC101264832 (uncharacterized LOC101264832)

Identifier: 16.2.3.1.2
Parent bin: RNA processing > RNA modification > snRNA maturation > DSP snRNA processing complex
